Organism: Punica granatum
Source: MapMan bin assignment (PLAZA 5.0)

Genes assigned to this bin (1):
- PGR119G2098

MapMan bin: Protein biosynthesis > organelle machinery > plastidial ribosome > large ribosomal subunit proteome > component psRPL4
Identifier: 17.7.2.1.4
Parent bin: Protein biosynthesis > organelle machinery > plastidial ribosome > large ribosomal subunit proteome
